Organism: Peteryoungia desertarenae ADMK78, genome GCF_005860795.2 (Alphaproteobacteria); 7 of 10 orthologous groups of one pathway present.

- ThrA, Homoserine dehydrogenase (COG0460; EC 1.1.1.3): FE840_RS12650 (WP_138288922.1, 439 aa)
- MetA, Homoserine O-succinyltransferase (COG1897; EC 2.3.1.46): FE840_RS04025 (WP_138287008.1, 315 aa)
- MetC, Cystathionine gamma-synthase (COG0626; EC 2.5.1.48): FE840_RS06855 (WP_138285582.1, 394 aa), FE840_RS12735 (WP_138288762.1, 396 aa)
- MET17, O-acetylhomoserine sulfhydrylase (COG2873; EC 2.5.1.49): FE840_RS11355 (WP_138289111.1, 428 aa)
- MetH1, Methionine synthase I (cobalamin-dependent), methyltransferase domain (COG0646; EC 2.1.1.13): FE840_RS13660 (WP_138286048.1, 338 aa), FE840_RS15835 (WP_138286457.1, 1257 aa)
- MetH2, Methionine synthase I, cobalamin-binding domain (COG1410; EC 2.1.1.13): FE840_RS13735 (WP_138286063.1, 324 aa), FE840_RS15835 (WP_138286457.1, 1257 aa)
- MetK, S-adenosylmethionine synthetase (COG0192; EC 2.5.1.6): FE840_RS06480 (WP_138285653.1, 412 aa)
Not found in this genome: MET2 (COG2021), MetE (COG0620), MetK2 (COG1812)

Pathway or system: Methionine biosynthesis.
